Organism: Skermanella stibiiresistens SB22. Proteins placed by automatic annotation (unreviewed entries).

Member: glutathione gamma-glutamate hydrolase (EC 3.4.19.13); gamma-glutamyltransferase (EC 2.3.2.2). Genes: N825_05835 (W9H0A9)
  an S-substituted glutathione + H2O = an S-substituted L-cysteinylglycine + L-glutamate [RHEA:59468]
  glutathione + H2O = L-cysteinylglycine + L-glutamate [RHEA:28807]
  an N-terminal (5-L-glutamyl)-[peptide] + an alpha-amino acid = 5-L-glutamyl amino acid + an N-terminal L-alpha-aminoacyl-[peptide] [RHEA:23904]

Pathway: glutathione metabolism (sulfur metabolism) in Skermanella stibiiresistens SB22.
